Organism: Haloarcula marismortui ATCC 43049. Proteins placed by automatic annotation (unreviewed entries).

Sub-pathway: chorismate from D-erythrose 4-phosphate and phosphoenolpyruvate
Step 5 of 7: shikimate kinase (EC 2.7.1.71). Genes: aroK (rrnAC0753, Q5V408)
  shikimate + ATP = 3-phosphoshikimate + ADP + H(+) [RHEA:13121]
Step 6 of 7: 3-phosphoshikimate 1-carboxyvinyltransferase (EC 2.5.1.19). Genes: aroA (rrnAC0127, Q5V5K3)
  3-phosphoshikimate + phosphoenolpyruvate = 5-O-(1-carboxyvinyl)-3-phosphoshikimate + phosphate [RHEA:21256]

Pathway: chorismate biosynthesis (metabolic intermediate biosynthesis) in Haloarcula marismortui ATCC 43049.
